Path2Models BMID000000142254: Butirosin and neomycin biosynthesis
Organism: Leishmania donovani
1 reaction and 2 genes.
The model assigns no subsystems; reactions are grouped by the KEGG pathway of their KEGG reaction, so a group may be only a fragment of its pathway. Arrows are two-way because the pipeline did not curate directions.

1. ATP:D-glucose 6-phosphotransferase, EC 2.7.1.1, 2.7.1.2
   H(+) + beta-D-glucose 6-phosphate(2-) + ADP <-> ATP + D-glucopyranose  (intracellular)
   Genes: LDBPK_210300 or LDBPK_362450

Genes: LDBPK_210300, LDBPK_362450